Fatty acid activation in Marinobacter lutaoensis T5054
Subsystem of EMBL GEMs Marinobacter lutaoensis T5054, a genome-scale metabolic model of Marinobacter lutaoensis T5054. It holds 3 reactions and 4 genes.
The model file names no subsystems; reactions are grouped by the subsystem or pathway that their identifiers have in BiGG, VMH, KEGG or MetaCyc, so a group may be only a fragment of its pathway.

1. Fatty acid  CoA ligase  hexadecanoate, EC 6.2.1.3
   ATP + CoA + Hexadecanoate (n-C16:0) -> AMP + Palmitoyl-CoA (n-C16:0CoA) + Diphosphate  (cytosol)
   Genes: WP_076723839.1 or WP_076724195.1 or WP_076724203.1 or WP_076724473.1

2. Fatty acid  CoA ligase  hexadecenoate
   ATP + CoA + Hexadecenoate (n-C16:1) -> AMP + Hexadecenoyl-CoA (n-C16:1CoA) + Diphosphate  (cytosol)
   Genes: WP_076724195.1 or WP_076724203.1

3. Fatty acid  CoA ligase  octadecenoate
   ATP + CoA + Octadecenoate (n-C18:1) -> AMP + Octadecenoyl-CoA (n-C18:1CoA) + Diphosphate  (cytosol)
   Genes: WP_076724195.1 or WP_076724203.1